Pathway: One carbon pool by folate - Candidatus Korarchaeum cryptofilum
KEGG pathway kcr00670
Organism: Candidatus Korarchaeum cryptofilum (Prokaryotes > Archaea > Thermoproteota > Korarchaeum)
Projected from a reference pathway through KEGG orthologs, so not all of it need apply to this organism.
Only part of this genome's gene assignments is listed here.
Class: Metabolism > Metabolism of cofactors and vitamins

[Methionine degradation (module M00035, partly present)]
1) L-Methionine => S-Adenosyl-L-methionine. Orthophosphate + Diphosphate + S-Adenosyl-L-methionine <=> ATP + L-Methionine + H2O (R00177, EC 2.5.1.6). Catalysed by S-adenosylmethionine synthetase: Kcr_0023.
2) S-Adenosyl-L-methionine => S-Adenosyl-L-homocysteine. Reaction R04858.
3) S-Adenosyl-L-homocysteine => L-Homocysteine. S-Adenosyl-L-homocysteine + H2O <=> Adenosine + L-Homocysteine (R00192, EC 3.13.2.1). Catalysed by adenosylhomocysteinase: Kcr_0036.
4) L-Serine + L-Homocysteine => L-Cystathionine. Reaction R01290.

[Further reactions]
Tetrahydrofolate <=> 5,10-Methylenetetrahydrofolate. 5,10-Methylenetetrahydrofolate + Glycine + H2O <=> Tetrahydrofolate + L-Serine (R00945, EC 2.1.2.1). Catalysed by glycine hydroxymethyltransferase: Kcr_0992.
Tetrahydrofolate <=> 5,10-Methylenetetrahydrofolate. [Protein]-S8-aminomethyldihydrolipoyllysine + Tetrahydrofolate <=> Dihydrolipoylprotein + 5,10-Methylenetetrahydrofolate + Ammonia (R04125, EC 2.1.2.10). Catalysed by glycine cleavage system T protein (aminomethyltransferase): Kcr_1186.
5,10-Methylenetetrahydrofolate <=> Tetrahydrofolate. 5,10-Methylenetetrahydrofolate + dUMP + NADPH + H+ <=> Tetrahydrofolate + dTMP + NADP+ (R06613, EC 2.1.1.148). Catalysed by thymidylate synthase (FAD): Kcr_0351.
5,10-Methenyltetrahydrofolate => Folinic acid. Folinic acid <=> 5,10-Methenyltetrahydrofolate + H2O (R02300, EC 2.1.2.10). Catalysed by glycine cleavage system T protein (aminomethyltransferase): Kcr_1186.
Folinic acid => 5,10-Methenyltetrahydrofolate. ATP + Folinic acid + H+ <=> ADP + Orthophosphate + 5,10-Methenyltetrahydrofolate (R02301, EC 6.3.3.2). Catalysed by 5-formyltetrahydrofolate cyclo-ligase: Kcr_1554.

[Other genes on the map]
Kcr_0601: glycine cleavage system P-protein [K00282; EC 1.4.4.2]
Kcr_1442: Glycine dehydrogenase (decarboxylating) [K00282; EC 1.4.4.2]
Kcr_0602: glycine dehydrogenase (decarboxylating) [K00283; EC 1.4.4.2]
Kcr_1443: glycine cleavage system P-protein [K00283; EC 1.4.4.2]
Kcr_1428: glycine cleavage system H protein [K02437]
